Zeatin biosynthesis in Leishmania infantum JPCM5
Subsystem of Path2Models BMID000000141435, a genome-scale metabolic model of Leishmania infantum JPCM5. It holds 1 reaction and 1 gene.
The model assigns no subsystems; reactions are grouped by the KEGG pathway of their KEGG reaction, so a group may be only a fragment of its pathway. Arrows are two-way because the pipeline did not curate directions.

1. delta2-isopentenyl-diphosphate:tRNA isopentenyltransferase, EC 2.5.1.75, 2.5.1.8
   Dimethylallyl diphosphate + polynucleotide ⇌ diphosphate(3-) + tRNA containing 6-isopentenyladenosine  (intracellular)
   Genes: LINJ_29_0980